Organism: Talaromyces pinophilus. Proteins placed by automatic annotation (unreviewed entries).

Sub-pathway: CO(2) and NH(3) from urea (urease route)
Step 1 of 1: urease (EC 3.5.1.5). Genes: TCE0_033f08624 (A0A6V8HB19)
  urea + 2 H2O + H(+) = hydrogencarbonate + 2 NH4(+) [RHEA:20557]

Pathway: urea degradation (nitrogen metabolism) in Talaromyces pinophilus.
